Nucleocytoplasmic transport - Ceratina calcarata (carpenter bee)
KEGG pathway ccal03013
Organism: Ceratina calcarata (carpenter bee) (Eukaryotes > Animals > Insects > Hymenoptera)
Derived from the reference map by orthology, which does not show that the pathway is active here.
Class: Genetic Information Processing > Translation

Genes
108626876: aladin-like [K14320]
Gle1 (108628781): nucleoporin GLE1 [K18723]
Dbp80 (108633154): DEAD-box helicase Dbp80 [K18655; EC 5.6.2.7]
Rae1 (108631602): mRNA export factor [K14298]
Nup98-96 (108624024): nuclear pore complex protein Nup98-Nup96 isoform X1 [K14297]
Nup214 (108625322): nuclear pore complex protein Nup214 [K14317]
mbo (108623507): nuclear pore complex protein Nup88-like [K14318]
108622366: E3 SUMO-protein ligase RanBP2 isoform X2 [K12172; EC 2.3.2.-]
RanGAP (108632967): ran GTPase-activating protein 1 isoform X3 [K14319]
lwr (108622874): SUMO-conjugating enzyme UBC9-B [K10577]
108625438: small ubiquitin-related modifier-like [K12160]
Sumo (108629409): small ubiquitin-related modifier 3 [K12160]
Nup160 (108623580): nuclear pore complex protein Nup160 homolog [K14303]
Nup75 (108628336): nuclear pore complex protein Nup85 [K14304]
Sec13 (108631735): protein SEC13 homolog [K14004]
Nup107 (108625479): nuclear pore complex protein Nup107 [K14301]
Nup133 (108624120): nuclear pore complex protein Nup133 [K14300]
Nup44A (108626725): nucleoporin SEH1-A isoform X2 [K14299]
Nup37 (108624344): nucleoporin Nup37 [K14302]
Elys (108625736): protein ELYS isoform X1 [K25129]
Nup62 (108628526): nuclear pore glycoprotein p62 [K14306]
Nup58 (108623350): nucleoporin p58/p45 isoform X1 [K14307]
Nup54 (108626362): nuclear pore complex protein Nup54 [K14308]
Nup205 (108624320): nuclear pore complex protein Nup205 [K14310]
Nup188 (108622611): nucleoporin NUP188 homolog [K14311]
Nup154 (108632446): nuclear pore complex protein Nup154 isoform X1 [K14312]
108624304: nuclear pore complex protein Nup93-like isoform X1 [K14309]
108626930: uncharacterized protein LOC108626930 [K14313]
Gp210 (108629837): nuclear pore membrane glycoprotein 210 [K14314]
Kr-h2 (108632611): Krueppel homolog 2 isoform X2 [K20724]
Mgtor (108622906): nucleoprotein TPR-like [K09291]
Nup50 (108631768): nuclear pore complex protein Nup50 [K14295]
108630584: nuclear pore complex protein Nup153 [K14296]
Pen (108629951): importin subunit alpha isoform X2 [K15043]
Kap-alpha3 (108632051): importin subunit alpha-4 [K23583]
Kap-alpha1 (108624140): importin subunit alpha-7 [K15042]
Fs(2)Ket (108631111): importin subunit beta-1 isoform X1 [K14293]
Tnpo (108631063): transportin-1 isoform X1 [K18752]
Tnpo-SR (108623777): transportin-3 [K15436]
108629684: importin-4-like [K20221]
Karybeta3 (108624810): importin-5 isoform X1 [K20222]
msk (108625824): importin-7 [K20223]
Ipo9 (108627466): importin-9 isoform X1 [K20224]
Impbeta11 (108627620): importin-11 isoform X1 [K25201]
cdm (108625726): importin-13 [K25202]
Snup (108626906): snurportin-1 [K13151]
emb (108624743): exportin-1 [K14290]
Cse1 (108629018): exportin-2 [K18423]
108632493: exportin-4-like [K25203]
Ranbp21 (108624345): exportin-5 [K14289]
ebo (108627776): exportin-6-B isoform X1 [K25204]
Ranbp16 (108630851): exportin-7 isoform X1 [K18460]
Ran (108624891): GTP-binding nuclear protein Ran [K07936]
EF1a-F2 (108624808): elongation factor 1-alpha [K03231]
Ef-1a-f1 (108626560): elongation factor 1-alpha [K03231]
Phax (108626667): phosphorylated adapter RNA export protein isoform X1 [K14291]
Cbp80 (108623988): nuclear cap-binding protein subunit 1 [K12882]
Cbp20 (108624539): nuclear cap-binding protein subunit 2 [K12883]
Nmd3 (108628480): 60S ribosomal export protein NMD3 isoform X1 [K07562]
tsu (108621916): RNA-binding protein 8A [K12876]
mago (108625266): protein mago nashi homolog [K12877]
btz (108623712): protein CASC3-like isoform X1 [K14323]
108631039: eukaryotic initiation factor 4A-III [K13025; EC 5.6.2.7]
Acn (108628603): apoptotic chromatin condensation inducer in the nucleus isoform X1 [K12875]
Bin1 (108632660): histone deacetylase complex subunit SAP18 [K14324]
108622998: RNA-binding protein with serine-rich domain 1-B-like isoform X1 [K14325]
Pnn (108632182): pinin isoform X1 [K13114]
Ref1 (108631713): THO complex subunit 4 isoform X1 [K12881]
Upf1 (108631268): regulator of nonsense transcripts 1 [K14326; EC 5.6.2.5, 5.6.2.3]
Upf2 (108630867): regulator of nonsense transcripts 2 [K14327]
Upf3 (108622976): regulator of nonsense transcripts 3A isoform X1 [K14328]
108622420: nuclear RNA export factor 1-like [K14284]
108623084: nuclear RNA export factor 1-like isoform X2 [K14284]
108631188: nuclear RNA export factor 1-like [K14284]
Nxt1 (108623752): NTF2-related export protein [K14285]
Hel25E (108630676): ATP-dependent RNA helicase WM6 [K12812; EC 5.6.2.7]
Srrm1 (108627237): serine/arginine repetitive matrix protein 1 isoform X1 [K13171]
Pym (108626485): partner of Y14 and mago [K14294]
Hpr1 (108625518): THO complex subunit 1 isoform X1 [K12878]
tho2 (108629900): THO complex subunit 2 isoform X1 [K12879]
thoc5 (108622793): THO complex subunit 5 homolog [K13174]
thoc6 (108625274): THO complex subunit 6 homolog [K13175]
thoc7 (108632257): THO complex subunit 7 homolog [K13176]
tex (108632759): THO complex subunit 3 [K12880]
